Organism: Naja naja. Proteins placed by automatic annotation (unreviewed entries).

Sub-pathway: phosphatidylcholine from phosphocholine
Step 1 of 2: choline-phosphate cytidylyltransferase (EC 2.7.7.15). Genes: PCYT1B (A0A8C6XHX2), PCYT1A (A0A8C7DW37)
  phosphocholine + CTP + H(+) = CDP-choline + diphosphate [RHEA:18997]

Not placed at a step:
Member: phosphatidylethanolamine N-methyltransferase (EC 2.1.1.17); phosphatidyl-N-methylethanolamine N-methyltransferase (EC 2.1.1.71). Genes: PEMT (A0A8C6XWA4)
  a 1,2-diacyl-sn-glycero-3-phosphoethanolamine + S-adenosyl-L-methionine = a 1,2-diacyl-sn-glycero-3-phospho-N-methylethanolamine + S-adenosyl-L-homocysteine + H(+) [RHEA:11164]
  a 1,2-diacyl-sn-glycero-3-phospho-N-methylethanolamine + S-adenosyl-L-methionine = a 1,2-diacyl-sn-glycero-3-phospho-N,N-dimethylethanolamine + S-adenosyl-L-homocysteine + H(+) [RHEA:32735]
  a 1,2-diacyl-sn-glycero-3-phospho-N,N-dimethylethanolamine + S-adenosyl-L-methionine = a 1,2-diacyl-sn-glycero-3-phosphocholine + S-adenosyl-L-homocysteine + H(+) [RHEA:32739]
  1,2-di-(9Z,12Z,15Z-octadecatrienoyl)-sn-glycero-3-phospho-N-methylethanolamine + S-adenosyl-L-methionine = 1,2-di-(9Z,12Z,15Z-octadecatrienoyl)-sn-glycero-3-phospho-N,N-dimethylethanolamine + S-adenosyl-L-homocysteine + H(+) [RHEA:70755]
  1,2-di-(9Z-octadecenoyl)-sn-glycero-3-phospho-N,N-dimethylethanolamine + S-adenosyl-L-methionine = 1,2-di-(9Z-octadecenoyl)-sn-glycero-3-phosphocholine + S-adenosyl-L-homocysteine + H(+) [RHEA:70623]
  1,2-di-(9Z,12Z-octadecadienoyl)-sn-glycero-3-phosphoethanolamine + S-adenosyl-L-methionine = 1,2-di-(9Z,12Z-octadecadienoyl)-sn-glycero-3-phospho-N-methylethanolamine + S-adenosyl-L-homocysteine + H(+) [RHEA:70739]
  1-hexadecanoyl-2-(4Z,7Z,10Z,13Z,16Z,19Z-docosahexaenoyl)-sn-glycero-3-phospho-N,N-dimethylethanolamine + S-adenosyl-L-methionine = 1-hexadecanoyl-2-(4Z,7Z,10Z,13Z,16Z,19Z-docosahexaenoyl)-sn-glycero-3-phosphocholine + S-adenosyl-L-homocysteine + H(+) [RHEA:70771]
  1-hexadecanoyl-2-(4Z,7Z,10Z,13Z,16Z,19Z-docosahexaenoyl)-sn-glycero-3-phosphoethanolamine + S-adenosyl-L-methionine = 1-hexadecanoyl-2-(4Z,7Z,10Z,13Z,16Z,19Z-docosahexaenoyl)-sn-glycero-3-phospho-N-methylethanolamine + S-adenosyl-L-homocysteine + H(+) [RHEA:70763]
  1,2-di-(9Z,12Z,15Z-octadecatrienoyl)-sn-glycero-3-phospho-N,N-dimethylethanolamine + S-adenosyl-L-methionine = 1,2-di-(9Z,12Z,15Z-octadecatrienoyl)-sn-glycero-3-phosphocholine + S-adenosyl-L-homocysteine + H(+) [RHEA:70759]
  1,2-di-(9Z-octadecenoyl)-sn-glycero-3-phosphoethanolamine + S-adenosyl-L-methionine = 1,2-di-(9Z-octadecenoyl)-sn-glycero-3-phospho-N-methylethanolamine + S-adenosyl-L-homocysteine + H(+) [RHEA:70619]
  1-hexadecanoyl-2-(4Z,7Z,10Z,13Z,16Z,19Z-docosahexaenoyl)-sn-glycero-3-phospho-N-methylethanolamine + S-adenosyl-L-methionine = 1-hexadecanoyl-2-(4Z,7Z,10Z,13Z,16Z,19Z-docosahexaenoyl)-sn-glycero-3-phospho-N,N-dimethylethanolamine + S-adenosyl-L-homocysteine + H(+) [RHEA:70767]
  1,2-di-(9Z,12Z,15Z-octadecatrienoyl)-sn-glycero-3-phosphoethanolamine + S-adenosyl-L-methionine = 1,2-di-(9Z,12Z,15Z-octadecatrienoyl)-sn-glycero-3-phospho-N-methylethanolamine + S-adenosyl-L-homocysteine + H(+) [RHEA:70751]
  1,2-di-(9Z-octadecenoyl)-sn-glycero-3-phospho-N-methylethanolamine + S-adenosyl-L-methionine = 1,2-di-(9Z-octadecenoyl)-sn-glycero-3-phospho-N,N-dimethylethanolamine + S-adenosyl-L-homocysteine + H(+) [RHEA:46112]
  1,2-di-(9Z,12Z-octadecadienoyl)-sn-glycero-3-phospho-N,N-dimethylethanolamine + S-adenosyl-L-methionine = 1,2-di-(9Z,12Z-octadecadienoyl)-sn-glycero-3-phosphocholine + S-adenosyl-L-homocysteine + H(+) [RHEA:70747]
  1,2-di-(9Z,12Z-octadecadienoyl)-sn-glycero-3-phospho-N-methylethanolamine + S-adenosyl-L-methionine = 1,2-di-(9Z,12Z-octadecadienoyl)-sn-glycero-3-phospho-N,N-dimethylethanolamine + S-adenosyl-L-homocysteine + H(+) [RHEA:70743]

Pathway: phosphatidylcholine biosynthesis (phospholipid metabolism) in Naja naja.
